Protein modification > glycosylation > O-linked glycosylation > serine/threonine O-linked glycosylation > O-fucosyltransferase (OFT1)
Panicum hallii, MapMan bin assignment (PLAZA 5.0)

Identifier: 18.1.2.2.3
Parent bin: Protein modification > glycosylation > O-linked glycosylation > serine/threonine O-linked glycosylation

Genes assigned to this bin (1):
- Pahal.1G049900
